Protein modification > targeting peptide maturation
Oryza alta, MapMan bin assignment (PLAZA 5.0)

Identifier: 18.11
Parent bin: Protein modification
Child terms with annotated genes: Protein modification > targeting peptide maturation > endomembrane system (47); Protein modification > targeting peptide maturation > mitochondrion (28); Protein modification > targeting peptide maturation > plastid (22)

Protein modification > targeting peptide maturation > endomembrane system (47):
GWHGAZTO000465 GWHGAZTO004165 GWHGAZTO004166 GWHGAZTO006590 GWHGAZTO007047 GWHGAZTO008339 GWHGAZTO011647 GWHGAZTO014690 GWHGAZTO016292 GWHGAZTO017631 GWHGAZTO019098 GWHGAZTO020672 GWHGAZTO021502 GWHGAZTO021542 GWHGAZTO022093 GWHGAZTO025380 GWHGAZTO029781 GWHGAZTO033856 GWHGAZTO035029 GWHGAZTO037076 GWHGAZTO037989 GWHGAZTO040122 GWHGAZTO041315 GWHGAZTO052696 GWHGAZTO053132
GWHGAZTO054448 GWHGAZTO056497 GWHGAZTO058910 GWHGAZTO058938 GWHGAZTO060699 GWHGAZTO063715 GWHGAZTO068023 GWHGAZTO070708 GWHGAZTO072302 GWHGAZTO072303 GWHGAZTO073118 GWHGAZTO073165 GWHGAZTO073249 GWHGAZTO075316 GWHGAZTO079465 GWHGAZTO082851 GWHGAZTO083940 GWHGAZTO083967 GWHGAZTO085935 GWHGAZTO086805 GWHGAZTO089354 GWHGAZTO099081

Protein modification > targeting peptide maturation > mitochondrion (28):
- GWHGAZTO012758
- GWHGAZTO007107
- GWHGAZTO030145
- GWHGAZTO015474
- GWHGAZTO084736
- GWHGAZTO017252
- GWHGAZTO073657
- GWHGAZTO066650
- GWHGAZTO022130
- GWHGAZTO004668
- GWHGAZTO059421
- GWHGAZTO040832
- GWHGAZTO020926
- GWHGAZTO068974
- GWHGAZTO067345
- GWHGAZTO088948
- GWHGAZTO057044
- GWHGAZTO075065
- GWHGAZTO064783
- GWHGAZTO001144
- GWHGAZTO000495
- GWHGAZTO072534
- GWHGAZTO057280
- GWHGAZTO022763
- GWHGAZTO079829
- GWHGAZTO035798
- GWHGAZTO004949
- GWHGAZTO027975

Protein modification > targeting peptide maturation > plastid (22):
- GWHGAZTO004261
- GWHGAZTO017587
- GWHGAZTO021418
- GWHGAZTO025167
- GWHGAZTO026851
- GWHGAZTO027071
- GWHGAZTO032289
- GWHGAZTO038307
- GWHGAZTO039702
- GWHGAZTO041282
- GWHGAZTO046257
- GWHGAZTO051706
- GWHGAZTO053227
- GWHGAZTO056598
- GWHGAZTO069283
- GWHGAZTO073030
- GWHGAZTO075196
- GWHGAZTO076738
- GWHGAZTO076948
- GWHGAZTO087071
- GWHGAZTO088464
- GWHGAZTO098118
